Organism: Colwellia ponticola. Proteins placed by automatic annotation (unreviewed entries).

Member: cysteine desulfurase (EC 2.8.1.7). Genes: iscS (FCS21_06580, A0A8H2JMB8)
  (sulfur carrier)-H + L-cysteine = (sulfur carrier)-SH + L-alanine [RHEA:43892]

Pathway: iron-sulfur cluster biosynthesis (cofactor biosynthesis) in Colwellia ponticola.
